# O-Antigen nucleotide sugar biosynthesis - Nitrobacter sp. CN101
KEGG pathway nitr00541
Organism: Nitrobacter sp. CN101
The steps and any description are KEGG's general ones. This genome's genes are matched to them by orthology.
Only part of this genome's gene assignments is listed here.
Class: Metabolism > Glycan biosynthesis and metabolism

[Reactions]
  N-Acetyl-alpha-D-glucosamine 1-phosphate => UDP-N-acetyl-alpha-D-glucosamine. UTP + N-Acetyl-alpha-D-glucosamine 1-phosphate <=> Diphosphate + UDP-N-acetyl-alpha-D-glucosamine (R00416, EC 2.7.7.23). Catalysed by bifunctional UDP-N-acetylglucosamine pyrophosphorylase / glucosamine-1-phosphate N-acetyltransferase: glmU (NvuCN101_25450).
